Complex: Predicted complex CDK20-FOXJ1-MTMR4-PEX14 and others
Organism: Homo sapiens
Complex Portal accession: CPX-23869

Components:
- PEX14 (Peroxisomal membrane protein PEX14, UniProt O75381)
- RFX1 (MHC class II regulatory factor RFX1, UniProt P22670)
- RFX2 (DNA-binding protein RFX2, UniProt P48378)
- RFX3 (Transcription factor RFX3, UniProt P48380)
- CDK20 (Cyclin-dependent kinase 20, UniProt Q8IZL9)
- FOXJ1 (Forkhead box protein J1, UniProt Q92949)
- MTMR4 (Phosphatidylinositol-3,5-bisphosphate 3-phosphatase MTMR4, UniProt Q9NYA4)

hu.MAP: huMAP3_08245.1
Evidence: machine learning method evidence used in automatic assertion (ECO:0008004)